Lipoprotein biosynthesis (signal peptide cleavage) in Alishewanella aestuarii B11

Class: Protein modification. Proteins placed by automatic annotation (unreviewed entries).

Other members. Genes: lspA (AEST_20570, J1YAW2), lspA (AEST_22820, J1YBF8)
